Complex: Predicted complex NEU4-RNF183-ZPR1
Organism: Homo sapiens
Complex Portal accession: CPX-25553

Components:
- ZPR1 (Zinc finger protein ZPR1, UniProt O75312)
- NEU4 (Sialidase-4, UniProt Q8WWR8)
- RNF183 (E3 ubiquitin-protein ligase RNF183, UniProt Q96D59)

hu.MAP: huMAP3_07850.1
Evidence: machine learning method evidence used in automatic assertion (ECO:0008004)